Protein biosynthesis > cytosolic ribosome > large subunit (LSU) > LSU proteome component
Cyanidioschyzon merolae, MapMan bin assignment (Mercator4 X4, Ensembl Plants 39)

Identifier: 17.1.1.1
Parent bin: Protein biosynthesis > cytosolic ribosome > large subunit (LSU)
Child terms with annotated genes: Protein biosynthesis > cytosolic ribosome > large subunit (LSU) > LSU proteome component > RPL3 component (1); Protein biosynthesis > cytosolic ribosome > large subunit (LSU) > LSU proteome component > RPL4 component (1); Protein biosynthesis > cytosolic ribosome > large subunit (LSU) > LSU proteome component > RPL5 component (1); Protein biosynthesis > cytosolic ribosome > large subunit (LSU) > LSU proteome component > RPL6 component (1); Protein biosynthesis > cytosolic ribosome > large subunit (LSU) > LSU proteome component > RPL7 component (1); Protein biosynthesis > cytosolic ribosome > large subunit (LSU) > LSU proteome component > RPL7a component (1); Protein biosynthesis > cytosolic ribosome > large subunit (LSU) > LSU proteome component > RPL8 component (1); Protein biosynthesis > cytosolic ribosome > large subunit (LSU) > LSU proteome component > RPL9 component (1); Protein biosynthesis > cytosolic ribosome > large subunit (LSU) > LSU proteome component > RPL10 component (1); Protein biosynthesis > cytosolic ribosome > large subunit (LSU) > LSU proteome component > RPL10a component (1); Protein biosynthesis > cytosolic ribosome > large subunit (LSU) > LSU proteome component > RPL11 component (1); Protein biosynthesis > cytosolic ribosome > large subunit (LSU) > LSU proteome component > RPL12 component (1); Protein biosynthesis > cytosolic ribosome > large subunit (LSU) > LSU proteome component > RPL13 component (1); Protein biosynthesis > cytosolic ribosome > large subunit (LSU) > LSU proteome component > RPL13a component (1); Protein biosynthesis > cytosolic ribosome > large subunit (LSU) > LSU proteome component > RPL14 component (1); Protein biosynthesis > cytosolic ribosome > large subunit (LSU) > LSU proteome component > RPL15 component (1); Protein biosynthesis > cytosolic ribosome > large subunit (LSU) > LSU proteome component > RPL17 component (1); Protein biosynthesis > cytosolic ribosome > large subunit (LSU) > LSU proteome component > RPL18 component (1); Protein biosynthesis > cytosolic ribosome > large subunit (LSU) > LSU proteome component > RPL18a component (1); Protein biosynthesis > cytosolic ribosome > large subunit (LSU) > LSU proteome component > RPL19 component (1); Protein biosynthesis > cytosolic ribosome > large subunit (LSU) > LSU proteome component > RPL21 component (1); Protein biosynthesis > cytosolic ribosome > large subunit (LSU) > LSU proteome component > RPL22 component (1); Protein biosynthesis > cytosolic ribosome > large subunit (LSU) > LSU proteome component > RPL23 component (1); Protein biosynthesis > cytosolic ribosome > large subunit (LSU) > LSU proteome component > RPL23a component (1); Protein biosynthesis > cytosolic ribosome > large subunit (LSU) > LSU proteome component > RPL24 component (1); Protein biosynthesis > cytosolic ribosome > large subunit (LSU) > LSU proteome component > RPL26 component (1); Protein biosynthesis > cytosolic ribosome > large subunit (LSU) > LSU proteome component > RPL27 component (1); Protein biosynthesis > cytosolic ribosome > large subunit (LSU) > LSU proteome component > RPL27a component (1); Protein biosynthesis > cytosolic ribosome > large subunit (LSU) > LSU proteome component > RPL29 component (1); Protein biosynthesis > cytosolic ribosome > large subunit (LSU) > LSU proteome component > RPL30 component (1); Protein biosynthesis > cytosolic ribosome > large subunit (LSU) > LSU proteome component > RPL31 component (1); Protein biosynthesis > cytosolic ribosome > large subunit (LSU) > LSU proteome component > RPL32 component (1); Protein biosynthesis > cytosolic ribosome > large subunit (LSU) > LSU proteome component > RPL34 component (1); Protein biosynthesis > cytosolic ribosome > large subunit (LSU) > LSU proteome component > RPL35 component (1); Protein biosynthesis > cytosolic ribosome > large subunit (LSU) > LSU proteome component > RPL35a component (1); Protein biosynthesis > cytosolic ribosome > large subunit (LSU) > LSU proteome component > RPL36 component (1); Protein biosynthesis > cytosolic ribosome > large subunit (LSU) > LSU proteome component > RPL36a component (1); Protein biosynthesis > cytosolic ribosome > large subunit (LSU) > LSU proteome component > RPL37 component (1); Protein biosynthesis > cytosolic ribosome > large subunit (LSU) > LSU proteome component > RPL37a component (1); Protein biosynthesis > cytosolic ribosome > large subunit (LSU) > LSU proteome component > RPL38 component (1); Protein biosynthesis > cytosolic ribosome > large subunit (LSU) > LSU proteome component > RPL39 component (1); Protein biosynthesis > cytosolic ribosome > large subunit (LSU) > LSU proteome component > RPP0 component (1); Protein biosynthesis > cytosolic ribosome > large subunit (LSU) > LSU proteome component > RPP1 component (1); Protein biosynthesis > cytosolic ribosome > large subunit (LSU) > LSU proteome component > RPP2 component (1)

Protein biosynthesis > cytosolic ribosome > large subunit (LSU) > LSU proteome component > RPL3 component (1):
CYME_CMM253C

Protein biosynthesis > cytosolic ribosome > large subunit (LSU) > LSU proteome component > RPL4 component (1):
- CYME_CMQ293C (60S ribosomal protein L4)

Protein biosynthesis > cytosolic ribosome > large subunit (LSU) > LSU proteome component > RPL5 component (1):
CYME_CMH071C

Protein biosynthesis > cytosolic ribosome > large subunit (LSU) > LSU proteome component > RPL6 component (1):
- CYME_CMQ078C (60S ribosomal protein L6)

Protein biosynthesis > cytosolic ribosome > large subunit (LSU) > LSU proteome component > RPL7 component (1):
CYME_CMO310C

Protein biosynthesis > cytosolic ribosome > large subunit (LSU) > LSU proteome component > RPL7a component (1):
CYME_CML317C

Protein biosynthesis > cytosolic ribosome > large subunit (LSU) > LSU proteome component > RPL8 component (1):
- CYME_CMR287C (60S ribosomal protein L8)

Protein biosynthesis > cytosolic ribosome > large subunit (LSU) > LSU proteome component > RPL9 component (1):
- CYME_CMC145C (60S ribosomal protein L9)

Protein biosynthesis > cytosolic ribosome > large subunit (LSU) > LSU proteome component > RPL10 component (1):
- CYME_CMJ109C (60S ribosomal protein L10)

Protein biosynthesis > cytosolic ribosome > large subunit (LSU) > LSU proteome component > RPL10a component (1):
CYME_CMP179C

Protein biosynthesis > cytosolic ribosome > large subunit (LSU) > LSU proteome component > RPL11 component (1):
CYME_CML196C

Protein biosynthesis > cytosolic ribosome > large subunit (LSU) > LSU proteome component > RPL12 component (1):
CYME_CMS284C

Protein biosynthesis > cytosolic ribosome > large subunit (LSU) > LSU proteome component > RPL13 component (1):
CYME_CMP006C

Protein biosynthesis > cytosolic ribosome > large subunit (LSU) > LSU proteome component > RPL13a component (1):
CYME_CMR122C

Protein biosynthesis > cytosolic ribosome > large subunit (LSU) > LSU proteome component > RPL14 component (1):
CYME_CMH065C

Protein biosynthesis > cytosolic ribosome > large subunit (LSU) > LSU proteome component > RPL15 component (1):
CYME_CMJ110C

Protein biosynthesis > cytosolic ribosome > large subunit (LSU) > LSU proteome component > RPL17 component (1):
CYME_CMQ463C

Protein biosynthesis > cytosolic ribosome > large subunit (LSU) > LSU proteome component > RPL18 component (1):
CYME_CMB018C

Protein biosynthesis > cytosolic ribosome > large subunit (LSU) > LSU proteome component > RPL18a component (1):
CYME_CMO302C

Protein biosynthesis > cytosolic ribosome > large subunit (LSU) > LSU proteome component > RPL19 component (1):
CYME_CMJ057C

Protein biosynthesis > cytosolic ribosome > large subunit (LSU) > LSU proteome component > RPL21 component (1):
CYME_CMR150C

Protein biosynthesis > cytosolic ribosome > large subunit (LSU) > LSU proteome component > RPL22 component (1):
CYME_CMS080C

Protein biosynthesis > cytosolic ribosome > large subunit (LSU) > LSU proteome component > RPL23 component (1):
- CMS262C

Protein biosynthesis > cytosolic ribosome > large subunit (LSU) > LSU proteome component > RPL23a component (1):
- CYME_CMK273C (60S ribosomal protein L23A)

Protein biosynthesis > cytosolic ribosome > large subunit (LSU) > LSU proteome component > RPL24 component (1):
- CYME_CMT160C (60S ribosomal protein L24 homolog)

Protein biosynthesis > cytosolic ribosome > large subunit (LSU) > LSU proteome component > RPL26 component (1):
- CYME_CMG157C (60S ribosomal protein L26)

Protein biosynthesis > cytosolic ribosome > large subunit (LSU) > LSU proteome component > RPL27 component (1):
- CYME_CML305C (60S ribosomal protein L27)

Protein biosynthesis > cytosolic ribosome > large subunit (LSU) > LSU proteome component > RPL27a component (1):
CYME_CMD140C

Protein biosynthesis > cytosolic ribosome > large subunit (LSU) > LSU proteome component > RPL29 component (1):
CYME_CME046C

Protein biosynthesis > cytosolic ribosome > large subunit (LSU) > LSU proteome component > RPL30 component (1):
CMM040C

Protein biosynthesis > cytosolic ribosome > large subunit (LSU) > LSU proteome component > RPL31 component (1):
CYME_CMP175C

Protein biosynthesis > cytosolic ribosome > large subunit (LSU) > LSU proteome component > RPL32 component (1):
- CYME_CMJ289C (60S ribosomal protein L32)

Protein biosynthesis > cytosolic ribosome > large subunit (LSU) > LSU proteome component > RPL34 component (1):
CYME_CMP012C

Protein biosynthesis > cytosolic ribosome > large subunit (LSU) > LSU proteome component > RPL35 component (1):
CMC053C

Protein biosynthesis > cytosolic ribosome > large subunit (LSU) > LSU proteome component > RPL35a component (1):
CYME_CML304C

Protein biosynthesis > cytosolic ribosome > large subunit (LSU) > LSU proteome component > RPL36 component (1):
- CYME_CML106C (60S ribosomal protein L36)

Protein biosynthesis > cytosolic ribosome > large subunit (LSU) > LSU proteome component > RPL36a component (1):
- CYME_CMC044C (60S ribosomal protein L44)

Protein biosynthesis > cytosolic ribosome > large subunit (LSU) > LSU proteome component > RPL37 component (1):
CYME_CME175C

Protein biosynthesis > cytosolic ribosome > large subunit (LSU) > LSU proteome component > RPL37a component (1):
CYME_CMN315C

Protein biosynthesis > cytosolic ribosome > large subunit (LSU) > LSU proteome component > RPL38 component (1):
CYME_CMJ170C

Protein biosynthesis > cytosolic ribosome > large subunit (LSU) > LSU proteome component > RPL39 component (1):
CYME_CMQ118C

Protein biosynthesis > cytosolic ribosome > large subunit (LSU) > LSU proteome component > RPP0 component (1):
CYME_CMQ445C

Protein biosynthesis > cytosolic ribosome > large subunit (LSU) > LSU proteome component > RPP1 component (1):
CYME_CMI140C

Protein biosynthesis > cytosolic ribosome > large subunit (LSU) > LSU proteome component > RPP2 component (1):
CYME_CMG118C
